A KEGG organism pathway
Organism: Ornithinimicrobium pulveris Y1847
Derived from the reference map by orthology, which does not show that the pathway is active here.
Only part of this genome's gene assignments is listed here.

## Reactions
  L-Methionine => S-Adenosyl-L-methionine. Orthophosphate + Diphosphate + S-Adenosyl-L-methionine <=> ATP + L-Methionine + H2O (R00177, EC 2.5.1.6). Catalysed by S-adenosylmethionine synthetase: metK (ACQBAT_08865).

The pathway described above: Biosynthesis of various plant secondary metabolites - Ornithinimicrobium pulveris Y1847
KEGG pathway opu00999
Class: Metabolism > Biosynthesis of other secondary metabolites
